Selenocysteinyl-tRNA(Sec) biosynthesis in Vibrio quintilis

Class: Aminoacyl-tRNA biosynthesis. Proteins placed by automatic annotation (unreviewed entries).

Sub-pathway: L-seryl-tRNA(Sec) from L-serine and tRNA(Sec)
Step 1 of 1: serine--tRNA ligase (EC 6.1.1.11). Genes: serS (VQ7734_00667, A0A1M7YQS0)
  tRNA(Sec) + L-serine + ATP = L-seryl-tRNA(Sec) + AMP + diphosphate + H(+) [RHEA:42580]
  tRNA(Ser) + L-serine + ATP = L-seryl-tRNA(Ser) + AMP + diphosphate + H(+) [RHEA:12292]

Sub-pathway: selenocysteinyl-tRNA(Sec) from L-seryl-tRNA(Sec) (bacterial route)
Step 1 of 1: L-seryl-tRNA(Sec) selenium transferase (EC 2.9.1.1). Genes: selA (VQ7734_00036, A0A1M7YNV6)
  L-seryl-tRNA(Sec) + selenophosphate + H(+) = L-selenocysteinyl-tRNA(Sec) + phosphate [RHEA:22728]
